5-phospho-alpha-D-ribose 1-diphosphate biosynthesis in Marinobacter psychrophilus

Class: Metabolic intermediate biosynthesis. Proteins placed by automatic annotation (unreviewed entries).

Sub-pathway: 5-phospho-alpha-D-ribose 1-diphosphate from D-ribose 5-phosphate (route I)
Step 1 of 1: ribose-phosphate diphosphokinase (EC 2.7.6.1). Genes: prs (ABA45_04465, A0A0H4HYI9)
  D-ribose 5-phosphate + ATP = 5-phospho-alpha-D-ribose 1-diphosphate + AMP + H(+) [RHEA:15609]

Sub-pathway: 5-phospho-alpha-D-ribose 1-diphosphate from D-ribose 5-phosphate (route II)
Step 3 of 3: ribose 1,5-bisphosphate phosphokinase (EC 2.7.4.23). Genes: phnN (ABA45_07480, A0A0H4I921)
  alpha-D-ribose 1,5-bisphosphate + ATP = 5-phospho-alpha-D-ribose 1-diphosphate + ADP [RHEA:20109]
